# Lysine biosynthesis - Sphingomonas degradans CJ20
KEGG pathway sder00300
Organism: Sphingomonas degradans CJ20
Derived from the reference map by orthology, which does not show that the pathway is active here.
Only part of this genome's gene assignments is listed here.
Class: Metabolism > Amino acid metabolism

Reactions
- (2S,4S)-4-Hydroxy-2,3,4,5-tetrahydrodipicolinate => 2,3,4,5-Tetrahydrodipicolinate. 2,3,4,5-Tetrahydrodipicolinate + NAD+ + H2O <=> (2S,4S)-4-Hydroxy-2,3,4,5-tetrahydrodipicolinate + NADH + H+ (R04198, EC 1.17.1.8). Catalysed by 4-hydroxy-tetrahydrodipicolinate reductase: dapB (ACG3SL_20675).
- (2S,4S)-4-Hydroxy-2,3,4,5-tetrahydrodipicolinate => 2,3,4,5-Tetrahydrodipicolinate. 2,3,4,5-Tetrahydrodipicolinate + NADP+ + H2O <=> (2S,4S)-4-Hydroxy-2,3,4,5-tetrahydrodipicolinate + NADPH + H+ (R04199, EC 1.17.1.8). Catalysed by 4-hydroxy-tetrahydrodipicolinate reductase: dapB.
- 2,3,4,5-Tetrahydrodipicolinate => N-Succinyl-2-L-amino-6-oxoheptanedioate. Succinyl-CoA + 2,3,4,5-Tetrahydrodipicolinate + H2O <=> CoA + N-Succinyl-2-L-amino-6-oxoheptanedioate (R04365, EC 2.3.1.117). Catalysed by 2,3,4,5-tetrahydropyridine-2,6-dicarboxylate N-succinyltransferase: dapD (ACG3SL_00115).
